Auriculocondylar Syndrome 1
Mus musculus, Rat Genome Database disease ontology annotations

Identifier: DOID:9002492
Synonyms: ARCND1; GNAI3-RELATED CONDITION
Parent terms: is a Auriculocondylar Syndrome
Evidence codes: ISO sequence orthology

Genes annotated directly (2):
- Gnai3 (G protein subunit alpha i3): ISO from OMIM; ISO from ClinVar PMID:22560091
- Plcb4 (phospholipase C, beta 4): ISO from ClinVar PMID:22560091
